Gluconeogenesis in Leptospira idonii

Class: Carbohydrate biosynthesis. Proteins placed by automatic annotation (unreviewed entries).

Member: glucose-6-phosphate isomerase (EC 5.3.1.9). Genes: pgi (EHS15_04010, A0A4R9M0X5)
  alpha-D-glucose 6-phosphate = beta-D-fructose 6-phosphate [RHEA:11816]
Member: triose-phosphate isomerase (EC 5.3.1.1). Genes: tpiA (EHS15_12310, A0A4R9LXB5)
  D-glyceraldehyde 3-phosphate = dihydroxyacetone phosphate [RHEA:18585]
Member: phosphoenolpyruvate carboxykinase (ATP) (EC 4.1.1.49). Genes: pckA (EHS15_17100, A0A4R9LWD0)
  oxaloacetate + ATP = phosphoenolpyruvate + ADP + CO2 [RHEA:18617]
